AA17G00124 targets
Aethionema arabicum, PlantRegMap

Method: promoter motif matches that lie in conserved elements or pass the FunTFBS conservation filter

Targets with a functional binding site (FunTFBS) (58):
AA40G00154, AA44G00140, AA8G00103, AA87G00042, AA29G00301, AA102G00289, AA32G00447, AA168G00027, AA122G00010, AA90G00041, AA124G00013, AA72G00024, AA35G00041, AA60G00254, AA39G00462, AA18G00233, AA57G00150, AA41G00025, AA7G00090, AA32G00460, AA11G00009, AA226G00004, AA549G00002, AA39G00463, AA32G00657,
AA32G00490, AA8G00115, AA65G00248, AA29G00300, AA32G00219, AA5G00150, AA53G00275, AA71G00011, AA46G00216, AA87G00369, AA60G00074, AA26G00604, AA2G00223, AA10G00141, AA12G00043, AA33G00066, AA39G00418, AA26G00323, AA10G00376, AA32G01148, AA2G00048, AA1G00102, AA46G00215, AA7G00089, AA75G00030,
AA60G00079, AA45G00015, AA46G00122, AA10G00322, AA39G00111, AA19G00033, AA10G00142, AA26G00587

Targets with a motif in a conserved element (394):
AA102G00174, AA102G00177, AA102G00302, AA104G00004, AA104G00005, AA108G00004, AA108G00011, AA10G00073, AA10G00111, AA10G00112, AA10G00167, AA10G00198, AA10G00264, AA10G00394, AA10G00426, AA10G00442, AA10G00467, AA10G00473, AA10G00478, AA10G00479, AA1124G00001, AA115G00007, AA118G00026, AA118G00048, AA11G00003,
AA11G00004, AA123G00003, AA123G00015, AA123G00100, AA12G00038, AA12G00102, AA12G00104, AA1312G00001, AA131G00074, AA134G00043, AA1352G00001, AA13G00076, AA13G00114, AA143G00010, AA14G00018, AA14G00037, AA14G00057, AA152G00004, AA1576G00001, AA15G00049, AA17G00079, AA18G00032, AA18G00086, AA18G00130, AA18G00175,
AA18G00199, AA19G00053, AA19G00090, AA19G00110, AA19G00140, AA19G00206, AA19G00214, AA19G00254, AA19G00424, AA19G00471, AA19G00483, AA1G00118, AA1G00145, AA1G00148, AA208G00002, AA214G00009, AA218G00008, AA219G00005, AA21G00023, AA21G00073, AA21G00154, AA21G00225, AA21G00325, AA21G00366, AA21G00388,
AA21G00392, AA21G00463, AA21G00495, AA21G00497, AA21G00541, AA22G00023, AA22G00035, AA240G00010, AA250G00005, AA252G00004, AA25G00013, AA25G00086, AA25G00090, AA26G00002, AA26G00059, AA26G00159, AA26G00170, AA26G00234, AA26G00317, AA26G00349, AA26G00364, AA26G00368, AA26G00427, AA26G00460, AA26G00560,
AA26G00577, AA26G00609, AA26G00637, AA26G00647, AA26G00664, AA26G00706, AA26G00748, AA274G00002, AA27G00051, AA27G00211, AA29G00010, AA29G00011, AA29G00022, AA29G00092, AA29G00093, AA29G00144, AA29G00210, AA29G00245, AA29G00270, AA2G00142, AA2G00216, AA2G00229, AA30G00004, AA30G00117, AA30G00118,
AA30G00291, AA30G00338, AA314G00002, AA31G00122, AA31G00191, AA31G00201, AA31G00239, AA31G00255, AA31G00461, AA31G00539, AA31G00576, AA31G00658, AA31G00769, AA31G00893, AA31G00895, AA32G00008, AA32G00214, AA32G00215, AA32G00326, AA32G00347, AA32G00357, AA32G00384, AA32G00437, AA32G00458, AA32G00543,
AA32G00551, AA32G00552, AA32G00561, AA32G00617, AA32G00627, AA32G00800, AA32G00833, AA32G00916, AA32G00965, AA32G01045, AA32G01088, AA32G01209, AA336G00008, AA33G00032, AA33G00033, AA33G00037, AA33G00081, AA33G00104, AA33G00180, AA33G00182, AA33G00267, AA33G00302, AA34G00047, AA362G00007, AA36G00057,
AA370G00002, AA37G00104, AA37G00144, AA37G00169, AA37G00170, AA38G00064, AA39G00080, AA39G00089, AA39G00121, AA39G00148, AA39G00155, AA39G00174, AA39G00194, AA39G00200, AA39G00216, AA39G00262, AA39G00316, AA39G00323, AA39G00327, AA39G00403, AA39G00503, AA39G00643, AA39G00669, AA39G00812, AA3G00116,
AA3G00149, AA3G00167, AA3G00233, AA3G00321, AA40G00085, AA40G00086, AA40G00139, AA40G00238, AA40G00274, AA40G00292, AA40G00386, AA40G00400, AA40G00594, AA41G00060, AA439G00004, AA439G00005, AA43G00008, AA43G00009, AA44G00012, AA44G00025, AA44G00203, AA44G00247, AA44G00269, AA44G00404, AA44G00474,
AA44G00477, AA44G00576, AA44G00589, AA44G00608, AA44G00689, AA44G00695, AA451G00001, AA468G00004, AA46G00059, AA46G00107, AA46G00118, AA46G00120, AA46G00167, AA46G00185, AA482G00001, AA483G00002, AA48G00010, AA49G00041, AA4G00009, AA4G00134, AA4G00215, AA4G00233, AA4G00244, AA4G00272, AA4G00322,
AA503G00001, AA51G00018, AA52G00007, AA52G00017, AA53G00003, AA53G00197, AA53G00200, AA53G00216, AA53G00261, AA53G00321, AA53G00329, AA53G00349, AA53G00406, AA53G00407, AA53G00412, AA53G00417, AA53G00418, AA53G00465, AA53G00498, AA53G00673, AA53G00728, AA53G00729, AA53G00862, AA53G00874, AA53G01074,
AA53G01100, AA53G01209, AA53G01269, AA53G01329, AA53G01391, AA53G01393, AA53G01402, AA54G00096, AA54G00150, AA54G00186, AA54G00187, AA54G00204, AA54G00224, AA54G00266, AA54G00310, AA54G00344, AA54G00355, AA55G00029, AA56G00006, AA56G00055, AA57G00038, AA57G00040, AA57G00064, AA57G00081, AA57G00154,
AA57G00224, AA57G00273, AA57G00434, AA57G00461, AA5G00107, AA5G00171, AA5G00241, AA5G00281, AA60G00222, AA60G00239, AA60G00248, AA61G00164, AA61G00186, AA61G00187, AA61G00240, AA61G00247, AA61G00374, AA61G00449, AA61G00507, AA61G00527, AA61G00549, AA61G00562, AA61G00617, AA61G00647, AA62G00019,
AA62G00050, AA62G00063, AA63G00029, AA65G00009, AA65G00070, AA65G00108, AA65G00129, AA65G00153, AA65G00156, AA65G00206, AA65G00234, AA65G00295, AA67G00006, AA68G00029, AA69G00001, AA6G00090, AA6G00152, AA6G00227, AA6G00335, AA70G00027, AA70G00030, AA743G00001, AA77G00022, AA78G00025, AA78G00026,
AA78G00027, AA78G00040, AA78G00043, AA79G00013, AA79G00017, AA79G00024, AA815G00001, AA832G00004, AA83G00022, AA873G00001, AA87G00051, AA87G00159, AA87G00344, AA87G00345, AA87G00346, AA87G00395, AA87G00397, AA89G00056, AA8G00041, AA8G00042, AA8G00054, AA8G00064, AA8G00066, AA8G00140, AA8G00150,
AA8G00175, AA8G00225, AA8G00246, AA8G00279, AA93G00004, AA93G00005, AA93G00030, AA93G00196, AA93G00205, AA93G00254, AA93G00266, AA96G00032, AA96G00154, AA96G00164, AA97G00004, AA98G00007, AA9G00029, AA9G00093, AA9G00094
